pentose phosphate pathway (oxidative branch) I

Organism: Setaria italica
Source: SetariaCyc table of 20230103 (computationally predicted pathway/genome database)

Reactions in order:
1. D-glucopyranose 6-phosphate + NADP+ => 6-phospho D-glucono-1,5-lactone + NADPH + H+ (EC 1.1.1.49; GLU6PDEHYDROG-RXN)
   enzyme: NADP+-dependent glucose-6-phosphate dehydrogenase, encoded by Seita.9G365500, Seita.9G424300, Seita.1G221400, Seita.7G029700, Seita.7G143800, Seita.4G038800, Seita.2G146600
2. 6-phospho D-glucono-1,5-lactone + H2O => H+ + D-gluconate 6-phosphate (EC 3.1.1.31; 6PGLUCONOLACT-RXN)
   enzyme: 6-phosphogluconolactonase, encoded by Seita.9G363900, Seita.6G236700, Seita.2G382400, Seita.2G283600
3. D-gluconate 6-phosphate + NADP+ => D-ribulose 5-phosphate + CO2 + NADPH (EC 1.1.1.44; RXN-9952)
   enzyme: 6-phosphogluconate dehydrogenase, decarboxylating, encoded by Seita.5G444700, Seita.4G009400, Seita.8G121700

Genes (14): Seita.9G365500, Seita.9G424300, Seita.1G221400, Seita.7G029700, Seita.7G143800, Seita.4G038800, Seita.2G146600, Seita.9G363900, Seita.6G236700, Seita.2G382400, Seita.2G283600, Seita.5G444700, Seita.4G009400, Seita.8G121700

Identifier: OXIDATIVEPENT-PWY
Pathway class: Pentose Phosphate Pathways
Part of: pentose phosphate pathway
Linked pathways: D-ribulose 5-phosphate -> pentose phosphate pathway (non-oxidative branch); D-gluconate 6-phosphate -> Entner-Doudoroff shunt
Evidence in the reference record: experimental

Summary (from the reference record of this pathway):
General Information: The pentose phosphate pathway is an alternative way of oxidizing glucose. This oxidation is coupled with NADPH synthesis. The pathway has two primary reaction sequences: the pentose phosphate pathway (oxidative branch) I and the pentose phosphate pathway (non-oxidative branch). In the former (the branch represented here), β-D-glucose 6-phosphate is oxidized to D-ribulose 5-phosphate; this step is the source of reducing equivalents for biosynthesis reactions in the shape of NADPH. The subsequent non-oxidative portion represents a series of transaldolase and transketolase reactions, in which D-ribulose 5-phosphate is converted into β-D-fructofuranose 6-phosphate and D-glyceraldehyde 3-phosphate. As a result this pathway is a source of reducing power and is also important for the conversion of hexoses to pentoses. This pathway is usually understood to be cytosolic. However, it was shown in spinach that the complete set of pentose phosphate pathway enzymes could be found in the chloroplasts of leaf cells, whereas only enzymes covering the first two steps of the pathway could be found in the cytosol [PMID 12228497].
